Organism: Neomicrococcus aestuarii. Proteins placed by automatic annotation (unreviewed entries).

Sub-pathway: IMP from hypoxanthine
Step 1 of 1: hypoxanthine phosphoribosyltransferase (EC 2.4.2.8). Genes: BHE16_07805 (A0A1L2ZP02)
  IMP + diphosphate = hypoxanthine + 5-phospho-alpha-D-ribose 1-diphosphate [RHEA:17973]
  GMP + diphosphate = guanine + 5-phospho-alpha-D-ribose 1-diphosphate [RHEA:25424]

Pathway: IMP biosynthesis via salvage pathway (purine metabolism) in Neomicrococcus aestuarii.
